# Nicotinate and nicotinamide metabolism - Corynebacterium falsenii
KEGG pathway cfn00760
Organism: Corynebacterium falsenii (Prokaryotes > Bacteria > Actinomycetota > Corynebacterium)
Projected from a reference pathway through KEGG orthologs, so not all of it need apply to this organism.
Class: Metabolism > Metabolism of cofactors and vitamins

## NAD biosynthesis, aspartate => quinolinate => NAD (module M00115, partly present)
Step 1: L-Aspartate => Iminoaspartate. Reaction R00481 or R07410 or R07407. No gene is listed for this step.
Step 2: Iminoaspartate => Quinolinate. Quinolinate + 2 H2O + Orthophosphate <=> Iminoaspartate + Glycerone phosphate (R04292, EC 2.5.1.72). Catalysed by quinolinate synthase: CFAL_01255.
Step 3: Quinolinate => Nicotinate D-ribonucleotide. Nicotinate D-ribonucleotide + Diphosphate + CO2 <=> Quinolinate + 5-Phospho-alpha-D-ribose 1-diphosphate (R03348, EC 2.4.2.19). Catalysed by nicotinate-nucleotide pyrophosphorylase (carboxylating): CFAL_01250.
Step 4: Nicotinate D-ribonucleotide <=> Deamino-NAD+. ATP + Nicotinate D-ribonucleotide <=> Diphosphate + Deamino-NAD+ (R03005, EC 2.7.7.18). Catalysed by nicotinate-nucleotide adenylyltransferase: CFAL_03330.
Step 5: Deamino-NAD+ => NAD+. ATP + Deamino-NAD+ + Ammonia <=> AMP + Diphosphate + NAD+ (R00189, EC 6.3.1.5). Catalysed by NAD+ synthase: nadE (CFAL_02890).

## Further reactions
* Succinate semialdehyde => Succinate. Succinate semialdehyde + NAD+ + H2O <=> Succinate + NADH + H+ (R00713, EC 1.2.1.16). Catalysed by succinate-semialdehyde dehydrogenase / glutarate-semialdehyde dehydrogenase: CFAL_01525, CFAL_02715, gabD2 (CFAL_08195).
* Succinate semialdehyde => Succinate. Succinate semialdehyde + NADP+ + H2O <=> Succinate + NADPH + H+ (R00714, EC 1.2.1.16, 1.2.1.79). Catalysed by succinate-semialdehyde dehydrogenase / glutarate-semialdehyde dehydrogenase: CFAL_01525, CFAL_02715, gabD2.
* Nicotinate D-ribonucleotide <=> Nicotinate. Nicotinate D-ribonucleotide + Diphosphate + ADP + Orthophosphate <=> Nicotinate + 5-Phospho-alpha-D-ribose 1-diphosphate + ATP + H2O + H+ (R01724, EC 6.3.4.21). Catalysed by nicotinate phosphoribosyltransferase: CFAL_03000.
* Nicotinate D-ribonucleotide => Nicotinate D-ribonucleoside. Nicotinate D-ribonucleotide + H2O <=> Nicotinate D-ribonucleoside + Orthophosphate (R03346, EC 3.1.3.5). Catalysed by 5'-nucleotidase: CFAL_05835.
* Nicotinate D-ribonucleoside <=> Nicotinate. Nicotinate D-ribonucleoside + Orthophosphate <=> Nicotinate + alpha-D-Ribose 1-phosphate + H+ (R02295, EC 2.4.2.1). Catalysed by purine-nucleoside phosphorylase: CFAL_09200; purine-nucleoside phosphorylase: deoD (CFAL_01505).
* Nicotinamide => Nicotinate. Nicotinamide + H2O <=> Nicotinate + Ammonia (R01268, EC 3.5.1.19). Catalysed by nicotinamidase/pyrazinamidase: CFAL_08150.
* Nicotinamide D-ribonucleotide <=> NAD+. ATP + Nicotinamide D-ribonucleotide <=> Diphosphate + NAD+ (R00137, EC 2.7.7.18). Catalysed by nicotinate-nucleotide adenylyltransferase: CFAL_03330.
* NAD+ => NADP+. ATP + NAD+ <=> ADP + NADP+ (R00104, EC 2.7.1.23). Catalysed by NAD+ kinase: CFAL_04955.
* NAD+ => Nicotinamide. NAD+ + Histone N6-acetyl-L-lysine + H2O <=> Nicotinamide + Histone-L-lysine + O-Acetyl-ADP-ribose + H+ (R10633, EC 2.3.1.286). Catalysed by NAD-dependent protein deacetylase/lipoamidase: CFAL_00425.
* NAD+ => Nicotinamide. NAD+ + Protein N6-acetyl-L-lysine + H2O <=> Nicotinamide + Protein lysine + O-Acetyl-ADP-ribose + H+ (R10634, EC 2.3.1.286). Catalysed by NAD-dependent protein deacetylase/lipoamidase: CFAL_00425.
* Nicotinamide D-ribonucleotide => Nicotinate D-ribonucleotide. Nicotinamide D-ribonucleotide + H2O <=> Nicotinate D-ribonucleotide + Ammonia (R02322, EC 3.5.1.42). Catalysed by nicotinamide-nucleotide amidase: CFAL_06265.
* Nicotinamide D-ribonucleotide => Nicotinamide-beta-riboside. Nicotinamide D-ribonucleotide + H2O <=> Nicotinamide-beta-riboside + Orthophosphate (R02323, EC 3.1.3.5). Catalysed by 5'-nucleotidase: CFAL_05835.
* Nicotinamide-beta-riboside <=> Nicotinamide. Nicotinamide-beta-riboside + Orthophosphate <=> Nicotinamide + alpha-D-Ribose 1-phosphate (R02294, EC 2.4.2.1). Catalysed by purine-nucleoside phosphorylase: CFAL_09200; purine-nucleoside phosphorylase: deoD.

## Compounds on the reference map, across all species
NAD+; NADP+; Pyruvate; Succinate; L-Aspartate; Glycerone phosphate; Fumarate; Nicotinamide; Propanoate; Succinate semialdehyde; Nicotinate; 4-Aminobutanoate; Nicotinamide D-ribonucleotide; Nicotine; Deamino-NAD+; 2,3-Dimethylmaleate; 6-Hydroxynicotinate; (S)-6-Hydroxynicotine; 2,5-Dihydroxypyridine; Nicotinate D-ribonucleotide; 6-Hydroxypseudooxynicotine; Maleic acid; Maleamate; Methylitaconate; 1-Methylnicotinamide; 2-Methyleneglutarate; (R)-6-Hydroxynicotine; 2,6-Dihydroxypyridine; Nicotinamide-beta-riboside; 2,3,6-Trihydroxypyridine; (2R,3S)-2,3-Dimethylmalate; Quinolinate; 6-Oxo-1,4,5,6-tetrahydronicotinate; Nicotinurate; Iminoaspartate; Nicotinate D-ribonucleoside; N1-Methyl-2-pyridone-5-carboxamide; N1-Methyl-4-pyridone-5-carboxamide; 1-Methylpyrrolinium; 2,6-Dihydroxynicotinate; 2,6-Dihydroxypseudooxynicotine; 4-Methylaminobutyrate; 2,6-Dihydroxy-N-methylmyosmine; Blue pigment; 2-Formylglutarate; (R)-Nicotine; (S)-2-(Hydroxymethyl)glutarate; N-Formylmaleamic acid; 4-Oxo-1-(3-pyridyl)-1-butanone; 3-Succinoylpyridine; 6-Hydroxy-3-succinoylpyridine; Pseudooxynicotine; 3,3'-Bipyridine-2,2',5,5',6,6'-hexol; 5-(N-Methyl-4,5-dihydro-1H-pyrrol-2-yl)pyridin-2-ol; N-Methylmyosmine

## Related pathways
* Citrate cycle (TCA cycle); Alanine, aspartate and glutamate metabolism; Tryptophan metabolism; Pyruvate metabolism; C5-Branched dibasic acid metabolism
